Organism: Gallus gallus

Inferred computationally, by protein orthology, from the curated human pathway; names of forms and residue numbers follow that pathway's proteins.

Steps:

Reaction 1: MAPK8 phosphorylation
Equation: 2 ATP + MAPK8 → 2 ADP + phospho-MAPK8
Takes place in: cytosol
Activated by: IL1RAPL1 [plasma membrane]
Where:
  phospho-MAPK8: with O-phospho-L-threonine, O4'-phospho-L-tyrosine
PMID: 26892022, 11747621, 20714405, 15123616, 10882729, 11278614

Genes (2): IL1RAPL1, MAPK8

Pathway: Interleukin-38 signaling
Reactome R-GGA-9007892; GO: cellular response to cytokine stimulus (GO:0071345)

Part of: Interleukin-1 family signaling

PMID: 26892022, 11747621, 25873772, 22315422, 26701127, 15123616, 10882729, 11278614